Redox Metabolism in Streptomyces cinnamoneus ATCC 12686
Subsystem of EMBL GEMs Streptomyces cinnamoneus ATCC 12686, a genome-scale metabolic model of Streptomyces cinnamoneus ATCC 12686. It holds 3 reactions and 4 genes.
The model file names no subsystems; reactions are grouped by the subsystem or pathway that their identifiers have in BiGG, VMH, KEGG or MetaCyc, so a group may be only a fragment of its pathway.

1. Aldehyde dehydrogenase  formaldehyde  NAD, EC 1.2.1.46
   Formaldehyde + H2O + Nicotinamide adenine dinucleotide => Formate + 2 H+ + Nicotinamide adenine dinucleotide - reduced  (cytosol)
   Genes: WP_071961945.1 or WP_071963742.1 or WP_071964299.1

2. BMNMSHS
   Mycothiol (reduced) + Bimane => 2 H+ + Bimane conjugated mycothiol (mtb)  (cytosol)

3. Cys-1D-myo-inositol 2-deoxy-D-glucopyranoside synthase
   ATP + L-Cysteine + 1D-myo-inositol 2-deoxy-D-glucopyranoside => AMP + 2 H+ + Diphosphate + Cys-1D-myo-inositol 2-deoxy-D-glucopyranoside  (cytosol)
   Genes: WP_071961918.1